Organism: Volvox carteri
Source: VcarteriCyc enzyme list, placed on PMN pathways by enzyme name (computationally predicted pathway/genome database)

Steps:
1. 5-phospho-α-D-ribose 1-diphosphate + uracil => diphosphate + UMP (EC 2.4.2.9)
   enzyme: uracil phosphoribosyltransferase, encoded by Vocar.0030s0167, Vocar.0001s0360, Vocar.0018s0147
2. ATP + UMP => ADP + UDP (EC 2.7.4.22, 2.7.4.14)
   enzyme: UMP kinase, encoded by Vocar.0036s0065, Vocar.0001s0931, Vocar.0001s1321
3. ATP + UDP => ADP + UTP (EC 2.7.4.6)
   no enzyme is linked to this step in the database
4. ATP + UTP + L-glutamine + H2O => 2 H+ + ADP + phosphate + CTP + L-glutamate (EC 6.3.4.2)
   enzyme: CTP synthetase, encoded by Vocar.0062s0021

Genes (7): Vocar.0030s0167, Vocar.0001s0360, Vocar.0018s0147, Vocar.0036s0065, Vocar.0001s0931, Vocar.0001s1321, Vocar.0062s0021

This is the pathway superpathway of pyrimidine nucleobases salvage

Identifier: PWY-7208
Pathway class: Pyrimidine Nucleotide Salvage
Sub-pathways: pyrimidine nucleobases salvage I; UTP and CTP de novo biosynthesis
Evidence in the reference record: computational

Summary (from the reference record of this pathway):
General Background The essential ribonucleoside triphosphates (UTP and CTP) can be synthesized either de novo (see superpathway of pyrimidine ribonucleotides de novo biosynthesis) or by utilizing free pyrimidine bases (uracil and cytosine) or their nucleosides (uridine and cytidine) by importing them from the environment. Both free bases and nucleosides can be imported into the cell by specialized transporters [PMID 8982282, 22616996, 22857534]. On the other hand, nucleotides (which are phosphorylated) can not be imported due to their negative charge, and thus can not be salvaged from the environment. Salvage is very important for many types of organisms and cells. Studies with the plant Arabidopsis thaliana showed that uracil salvage is necessary for early development [PMID 19563437] and that uridine salvage plays a crucial role in photoassimilate allocation and partioning [PMID 21828290]. The inability to salvage uracil caused a light-dependent dramatic pale-green to albino phenotype, dwarfism and the inability to produce viable progeny in loss-of-function mutants [PMID 19563437]. In mammals it is generally accepted that only the liver and kidney maintain de novo pyrimidine and purine synthesis, and supply other tissues and organs, including the brain, with pyrimidine nucleosides (mainly uridine) and purine nucleosides and bases for nucleotide synthesis [PMID 11782482, 15772079, 16769123]. Any of the pyrimidine bases and pyrimidine nucleosides can in theory serve as a total source of pyrimidine for ribonucleoside triphosphates biosynthesis (and subsequently for deoxyribonucleoside triphosphates synthesis). It is well documented that yeast prefer to salvage nucleobases, while animals prefer the salvage of nucleosides. About This Pathway The key enzyme in the salvage of the pyrimidine nucleobase uracil is (uracil phosphoribosyltransferase (EC 2.4.2.9) (UPRT), which transfers a phosphoribosyl group from 5-phospho-α-D-ribose 1-diphosphate (PRPP) to uracil, generating UMP in a single step. The enzyme is found in archaea, bacteria, lower eukaryotes and plants [PMID 16660311, 216696, 2189783, 8856065, 11773618, 14658380]. This pathway was shown to be the major route for uracil salvage in potato tubers [PMID 12244448]. Mammals lack the enzyme, and thereby are unable to perform the one-step salvage of uracil [PMID 15685165] and are limited to recycling pyrimidine nucleosides via uridine kinases (see pyrimidine ribonucleosides salvage I). Some archaea, bacteria and lower eukaryotes that possess the enzyme cytosine deaminase (EC 3.5.4.1) are also able to salvage exogenously supplied cytosine by converting it to uracil (see pyrimidine nucleobases salvage II). Once the nucleobases are converted to UMP, it can be phosphorylated to form the RNA building blocks UTP and CTP by the enzymes that participate in the de novo biosynthetic pathway, as described in the pathway UTP and CTP de novo biosynthesis.
